# maker-scaffold06655-augustus-gene-0.12 targets (part 1 of 2)

Organism: Castanea mollissima
Source: PlantRegMap

Genes with the motif in their promoter (2568):
augustus_masked-scaffold00008-abinit-gene-0.1, augustus_masked-scaffold00010-abinit-gene-2.2, augustus_masked-scaffold00019-abinit-gene-0.5, augustus_masked-scaffold00021-abinit-gene-0.20, augustus_masked-scaffold00033-abinit-gene-0.2, augustus_masked-scaffold00039-abinit-gene-2.3, augustus_masked-scaffold00045-abinit-gene-1.1, augustus_masked-scaffold00083-abinit-gene-1.9, augustus_masked-scaffold00095-abinit-gene-1.9, augustus_masked-scaffold00098-abinit-gene-1.6, augustus_masked-scaffold00132-abinit-gene-0.12, augustus_masked-scaffold00136-abinit-gene-1.3, augustus_masked-scaffold00167-abinit-gene-0.13, augustus_masked-scaffold00199-abinit-gene-0.12, augustus_masked-scaffold00227-abinit-gene-1.3, augustus_masked-scaffold00246-abinit-gene-1.4, augustus_masked-scaffold00280-abinit-gene-1.3, augustus_masked-scaffold00284-abinit-gene-0.6, augustus_masked-scaffold00289-abinit-gene-0.7, augustus_masked-scaffold00301-abinit-gene-1.0, augustus_masked-scaffold00403-abinit-gene-1.0, augustus_masked-scaffold00430-abinit-gene-1.0, augustus_masked-scaffold00431-abinit-gene-0.2, augustus_masked-scaffold00432-abinit-gene-1.2, augustus_masked-scaffold00469-abinit-gene-1.1,
augustus_masked-scaffold00500-abinit-gene-0.11, augustus_masked-scaffold00571-abinit-gene-0.8, augustus_masked-scaffold00586-abinit-gene-0.16, augustus_masked-scaffold00587-abinit-gene-0.4, augustus_masked-scaffold00629-abinit-gene-0.26, augustus_masked-scaffold00637-abinit-gene-0.4, augustus_masked-scaffold00643-abinit-gene-0.4, augustus_masked-scaffold00675-abinit-gene-0.0, augustus_masked-scaffold00713-abinit-gene-0.1, augustus_masked-scaffold00739-abinit-gene-0.20, augustus_masked-scaffold00761-abinit-gene-0.6, augustus_masked-scaffold00769-abinit-gene-0.12, augustus_masked-scaffold00822-abinit-gene-0.11, augustus_masked-scaffold00971-abinit-gene-0.8, augustus_masked-scaffold01016-abinit-gene-0.13, augustus_masked-scaffold01028-abinit-gene-0.22, augustus_masked-scaffold01037-abinit-gene-0.16, augustus_masked-scaffold01057-abinit-gene-0.5, augustus_masked-scaffold01080-abinit-gene-0.16, augustus_masked-scaffold01085-abinit-gene-0.13, augustus_masked-scaffold01173-abinit-gene-0.6, augustus_masked-scaffold01175-abinit-gene-0.3, augustus_masked-scaffold01185-abinit-gene-0.9, augustus_masked-scaffold01204-abinit-gene-0.2, augustus_masked-scaffold01244-abinit-gene-0.3,
augustus_masked-scaffold01250-abinit-gene-0.10, augustus_masked-scaffold01335-abinit-gene-0.14, augustus_masked-scaffold01336-abinit-gene-0.13, augustus_masked-scaffold01341-abinit-gene-0.3, augustus_masked-scaffold01359-abinit-gene-0.1, augustus_masked-scaffold01372-abinit-gene-0.2, augustus_masked-scaffold01385-abinit-gene-0.9, augustus_masked-scaffold01392-abinit-gene-0.8, augustus_masked-scaffold01426-abinit-gene-0.6, augustus_masked-scaffold01462-abinit-gene-0.7, augustus_masked-scaffold01495-abinit-gene-0.14, augustus_masked-scaffold01496-abinit-gene-0.2, augustus_masked-scaffold01535-abinit-gene-0.10, augustus_masked-scaffold01678-abinit-gene-0.12, augustus_masked-scaffold01689-abinit-gene-0.11, augustus_masked-scaffold01706-abinit-gene-0.12, augustus_masked-scaffold01772-abinit-gene-0.0, augustus_masked-scaffold01807-abinit-gene-0.2, augustus_masked-scaffold01832-abinit-gene-0.0, augustus_masked-scaffold02034-abinit-gene-0.6, augustus_masked-scaffold02054-abinit-gene-0.10, augustus_masked-scaffold02124-abinit-gene-0.2, augustus_masked-scaffold02133-abinit-gene-0.6, augustus_masked-scaffold02171-abinit-gene-0.4, augustus_masked-scaffold02172-abinit-gene-0.9,
augustus_masked-scaffold02201-abinit-gene-0.10, augustus_masked-scaffold02204-abinit-gene-0.10, augustus_masked-scaffold02233-abinit-gene-0.5, augustus_masked-scaffold02279-abinit-gene-0.1, augustus_masked-scaffold02315-abinit-gene-0.12, augustus_masked-scaffold02430-abinit-gene-0.2, augustus_masked-scaffold02499-abinit-gene-0.1, augustus_masked-scaffold02528-abinit-gene-0.12, augustus_masked-scaffold02635-abinit-gene-0.4, augustus_masked-scaffold02659-abinit-gene-0.7, augustus_masked-scaffold02774-abinit-gene-0.8, augustus_masked-scaffold02919-abinit-gene-0.0, augustus_masked-scaffold02931-abinit-gene-0.6, augustus_masked-scaffold02990-abinit-gene-0.3, augustus_masked-scaffold03035-abinit-gene-0.7, augustus_masked-scaffold03110-abinit-gene-0.2, augustus_masked-scaffold03181-abinit-gene-0.8, augustus_masked-scaffold03273-abinit-gene-0.4, augustus_masked-scaffold03581-abinit-gene-0.1, augustus_masked-scaffold03610-abinit-gene-0.4, augustus_masked-scaffold03687-abinit-gene-0.0, augustus_masked-scaffold03701-abinit-gene-0.0, augustus_masked-scaffold03781-abinit-gene-0.5, augustus_masked-scaffold03784-abinit-gene-0.0, augustus_masked-scaffold03858-abinit-gene-0.4,
augustus_masked-scaffold04306-abinit-gene-0.2, augustus_masked-scaffold04591-abinit-gene-0.4, augustus_masked-scaffold04650-abinit-gene-0.1, augustus_masked-scaffold04862-abinit-gene-0.3, augustus_masked-scaffold04881-abinit-gene-0.0, augustus_masked-scaffold04884-abinit-gene-0.5, augustus_masked-scaffold04992-abinit-gene-0.1, augustus_masked-scaffold04994-abinit-gene-0.3, augustus_masked-scaffold05098-abinit-gene-0.9, augustus_masked-scaffold05148-abinit-gene-0.2, augustus_masked-scaffold05155-abinit-gene-0.4, augustus_masked-scaffold05172-abinit-gene-0.3, augustus_masked-scaffold05213-abinit-gene-0.6, augustus_masked-scaffold05669-abinit-gene-0.0, augustus_masked-scaffold05702-abinit-gene-0.2, augustus_masked-scaffold05705-abinit-gene-0.3, augustus_masked-scaffold05755-abinit-gene-0.0, augustus_masked-scaffold05755-abinit-gene-0.4, augustus_masked-scaffold05791-abinit-gene-0.4, augustus_masked-scaffold06039-abinit-gene-0.6, augustus_masked-scaffold06114-abinit-gene-0.3, augustus_masked-scaffold06149-abinit-gene-0.7, augustus_masked-scaffold06178-abinit-gene-0.1, augustus_masked-scaffold06236-abinit-gene-0.3, augustus_masked-scaffold06361-abinit-gene-0.1,
augustus_masked-scaffold06479-abinit-gene-0.1, augustus_masked-scaffold06496-abinit-gene-0.1, augustus_masked-scaffold06580-abinit-gene-0.0, augustus_masked-scaffold06661-abinit-gene-0.0, augustus_masked-scaffold06761-abinit-gene-0.2, augustus_masked-scaffold06846-abinit-gene-0.0, augustus_masked-scaffold06882-abinit-gene-0.2, augustus_masked-scaffold07068-abinit-gene-0.5, augustus_masked-scaffold07303-abinit-gene-0.3, augustus_masked-scaffold07558-abinit-gene-0.0, augustus_masked-scaffold07825-abinit-gene-0.1, augustus_masked-scaffold07930-abinit-gene-0.4, augustus_masked-scaffold07981-abinit-gene-0.0, augustus_masked-scaffold08107-abinit-gene-0.2, augustus_masked-scaffold08115-abinit-gene-0.1, augustus_masked-scaffold08324-abinit-gene-0.0, augustus_masked-scaffold08348-abinit-gene-0.3, augustus_masked-scaffold08444-abinit-gene-0.2, augustus_masked-scaffold08661-abinit-gene-0.2, augustus_masked-scaffold08857-abinit-gene-0.6, augustus_masked-scaffold09305-abinit-gene-0.3, augustus_masked-scaffold09315-abinit-gene-0.0, augustus_masked-scaffold09333-abinit-gene-0.0, augustus_masked-scaffold09549-abinit-gene-0.2, augustus_masked-scaffold09793-abinit-gene-0.0,
augustus_masked-scaffold09981-abinit-gene-0.1, augustus_masked-scaffold10320-abinit-gene-0.0, augustus_masked-scaffold10442-abinit-gene-0.0, augustus_masked-scaffold10542-abinit-gene-0.1, augustus_masked-scaffold10851-abinit-gene-0.3, augustus_masked-scaffold10917-abinit-gene-0.0, augustus_masked-scaffold10964-abinit-gene-0.0, augustus_masked-scaffold11857-abinit-gene-0.0, augustus_masked-scaffold11912-abinit-gene-0.0, augustus_masked-scaffold11962-abinit-gene-0.4, augustus_masked-scaffold11975-abinit-gene-0.0, augustus_masked-scaffold12044-abinit-gene-0.1, augustus_masked-scaffold12062-abinit-gene-0.3, augustus_masked-scaffold12381-abinit-gene-0.0, augustus_masked-scaffold12498-abinit-gene-0.0, augustus_masked-scaffold12638-abinit-gene-0.1, augustus_masked-scaffold12653-abinit-gene-0.0, augustus_masked-scaffold12702-abinit-gene-0.2, augustus_masked-scaffold13011-abinit-gene-0.0, augustus_masked-scaffold13079-abinit-gene-0.0, augustus_masked-scaffold13176-abinit-gene-0.0, augustus_masked-scaffold13275-abinit-gene-0.0, augustus_masked-scaffold13404-abinit-gene-0.0, augustus_masked-scaffold13470-abinit-gene-0.3, augustus_masked-scaffold13480-abinit-gene-0.0,
augustus_masked-scaffold13577-abinit-gene-0.0, augustus_masked-scaffold13853-abinit-gene-0.1, augustus_masked-scaffold14446-abinit-gene-0.4, augustus_masked-scaffold14823-abinit-gene-0.0, augustus_masked-scaffold14861-abinit-gene-0.0, augustus_masked-scaffold15186-abinit-gene-0.1, augustus_masked-scaffold15264-abinit-gene-0.0, augustus_masked-scaffold15374-abinit-gene-0.0, augustus_masked-scaffold15514-abinit-gene-0.0, augustus_masked-scaffold15993-abinit-gene-0.0, augustus_masked-scaffold16030-abinit-gene-0.0, augustus_masked-scaffold16185-abinit-gene-0.0, augustus_masked-scaffold16337-abinit-gene-0.0, augustus_masked-scaffold16374-abinit-gene-0.0, augustus_masked-scaffold17133-abinit-gene-0.1, augustus_masked-scaffold17300-abinit-gene-0.2, augustus_masked-scaffold17485-abinit-gene-0.1, augustus_masked-scaffold17786-abinit-gene-0.0, augustus_masked-scaffold17855-abinit-gene-0.0, augustus_masked-scaffold17887-abinit-gene-0.0, augustus_masked-scaffold18601-abinit-gene-0.1, augustus_masked-scaffold18601-abinit-gene-0.2, augustus_masked-scaffold19223-abinit-gene-0.1, augustus_masked-scaffold19228-abinit-gene-0.0, augustus_masked-scaffold19543-abinit-gene-0.0,
augustus_masked-scaffold19755-abinit-gene-0.1, augustus_masked-scaffold20043-abinit-gene-0.1, augustus_masked-scaffold20724-abinit-gene-0.1, augustus_masked-scaffold21152-abinit-gene-0.2, augustus_masked-scaffold21197-abinit-gene-0.0, augustus_masked-scaffold21951-abinit-gene-0.0, augustus_masked-scaffold22073-abinit-gene-0.0, augustus_masked-scaffold22211-abinit-gene-0.0, augustus_masked-scaffold22418-abinit-gene-0.0, augustus_masked-scaffold22920-abinit-gene-0.0, augustus_masked-scaffold22976-abinit-gene-0.0, augustus_masked-scaffold23944-abinit-gene-0.0, augustus_masked-scaffold24175-abinit-gene-0.0, augustus_masked-scaffold24535-abinit-gene-0.0, augustus_masked-scaffold24692-abinit-gene-0.1, augustus_masked-scaffold25910-abinit-gene-0.0, augustus_masked-scaffold28771-abinit-gene-0.0, augustus_masked-scaffold29182-abinit-gene-0.0, augustus_masked-scaffold31089-abinit-gene-0.1, augustus_masked-scaffold31495-abinit-gene-0.0, augustus_masked-scaffold32043-abinit-gene-0.0, augustus_masked-scaffold32553-abinit-gene-0.0, augustus_masked-scaffold33579-abinit-gene-0.0, augustus_masked-scaffold33761-abinit-gene-0.0, augustus_masked-scaffold37485-abinit-gene-0.0,
augustus_masked-scaffold39830-abinit-gene-0.0, augustus_masked-scaffold40588-abinit-gene-0.0, g100, g10011, g10116, g10118, g10193, g10209, g10230, g10250, g10263, g10346, g10369, g10393, g10413, g10419, g10427, g10447, g10459, g10476, g10516, g10539, g10579, g10585, g1059,
g10630, g10631, g1065, g10723, g10769, g10776, g10777, g10811, g10817, g10886, g10916, g10917, g10946, g10997, g11049, g11075, g111, g112, g11204, g11205, g11220, g11269, g11312, g11390, g11423,
g11500, g11544, g11586, g11591, g11603, g11614, g11721, g11740, g11792, g11794, g11871, g11880, g11886, g11924, g11938, g11983, g12006, g12039, g1206, g12073, g12100, g12105, g12155, g12170, g12223,
g12240, g12241, g12314, g12340, g12362, g12394, g12396, g12424, g12439, g12451, g12503, g12533, g12542, g12561, g12590, g12591, g12592, g1262, g12683, g12684, g12686, g12741, g12790, g1281, g12849,
g1289, g12931, g12953, g12954, g12961, g12996, g1301, g13026, g13136, g13213, g13214, g13326, g13327, g13409, g13415, g13461, g13477, g13524, g13543, g13547, g1356, g13640, g13643, g13648, g13765,
g13770, g13773, g13833, g13897, g13961, g13965, g13996, g14022, g14056, g14070, g14085, g14105, g14153, g14223, g14258, g14267, g14342, g14384, g14420, g14461, g14467, g14536, g14604, g14687, g14715,
g14721, g14951, g1499, g15063, g15119, g15222, g15223, g15240, g15246, g15264, g15285, g15310, g15350, g15365, g15459, g15464, g1553, g15547, g15646, g15665, g15724, g15736, g15755, g15767, g15774,
g15777, g15789, g15803, g15812, g15895, g15924, g15949, g15980, g16, g16077, g161, g16173, g16236, g16264, g16272, g1629, g16303, g16314, g16409, g16415, g16416, g16472, g16617, g16667, g16668,
g16708, g16721, g16750, g16765, g16767, g16775, g16824, g16850, g16878, g16902, g16933, g16939, g16951, g16988, g17047, g17154, g17164, g17209, g17230, g17247, g17321, g17350, g17384, g17431, g17477,
g17478, g17502, g17539, g17589, g17602, g17672, g17700, g17709, g17750, g17759, g17760, g17777, g17828, g17830, g17864, g17901, g18027, g18038, g18102, g18116, g18200, g18222, g18476, g1851, g18632,
g18644, g18696, g18759, g18811, g18817, g18834, g18901, g18903, g18996, g19001, g19003, g19010, g19040, g19089, g19092, g19095, g19143, g19267, g19312, g19326, g19391, g19396, g19420, g19459, g19479,
g1957, g19578, g19596, g19630, g19660, g19677, g19697, g19747, g19786, g19829, g19947, g19985, g20042, g20062, g20083, g2009, g20132, g20174, g20178, g20192, g20195, g20269, g20306, g20341, g20388,
g20391, g20392, g20439, g20527, g2053, g20570, g20596, g20715, g20779, g20834, g21, g21011, g21071, g21169, g21181, g21217, g21223, g21268, g21301, g21319, g21335, g21339, g21340, g21368, g21372,
g21373, g2139, g21396, g21397, g21430, g21449, g21550, g21598, g21647, g21650, g21653, g21676, g21717, g21742, g21747, g21801, g2201, g22026, g22046, g22093, g22102, g22111, g22168, g22175, g22205,
g22281, g22283, g22316, g22367, g22373, g22420, g22440, g22459, g22509, g22533, g2260, g22622, g22644, g22664, g22679, g2268, g22719, g22720, g22726, g22743, g22748, g22798, g2280, g22825, g22832,
g2285, g2286, g22894, g22895, g22965, g22969, g22974, g2298, g22996, g23056, g23164, g2330, g23371, g23392, g23422, g23526, g23571, g23573, g23588, g23593, g23649, g23673, g23696, g23723, g23731,
g23860, g23861, g23887, g23903, g23929, g23948, g24046, g2409, g24099, g24110, g24111, g24112, g24155, g24210, g24348, g24382, g24394, g24427, g24432, g2445, g24495, g24683, g24712, g24737, g25007,
g25084, g25128, g25159, g25204, g25216, g25273, g25275, g2533, g25351, g25450, g25495, g25542, g25621, g25633, g25736, g25756, g25817, g25828, g2588, g2589, g25901, g25910, g26020, g26100, g26180,
g26189, g26205, g26208, g2624, g2632, g26327, g26355, g26384, g26488, g26492, g26522, g2656, g26581, g26588, g26606, g26634, g26664, g26710, g2673, g26737, g26764, g26765, g26792, g26863, g26997,
g27100, g27101, g27118, g2713, g27139, g2717, g27174, g27175, g2718, g2729, g27294, g27388, g2743, g2757, g27632, g27734, g27745, g27803, g27832, g27904, g27905, g27911, g27938, g27951, g28039,
g28165, g28188, g28215, g28237, g28256, g28257, g2827, g28296, g28365, g2839, g28426, g28433, g28440, g28441, g28463, g28474, g28493, g2852, g28594, g28606, g28665, g2875, g2876, g2880, g28868,
g28880, g28905, g28914, g28988, g29016, g29021, g2909, g29127, g29139, g2914, g29197, g29274, g29299, g2941, g29412, g29413, g2944, g29444, g2945, g29456, g29490, g29528, g2954, g29562, g29565,
g29569, g29616, g29632, g29633, g2965, g29669, g2977, g29783, g29861, g3000, g3001, g30027, g30056, g30108, g30129, g30144, g30170, g30175, g30215, g30230, g3024, g30256, g3034, g30358, g30428,
g30429, g30468, g30501, g30503, g30649, g30701, g30732, g30755, g30841, g30900, g30906, g31054, g31066, g3113, g3125, g31314, g31321, g31363, g31399, g31407, g31420, g31472, g31495, g31727, g31772,
g31828, g31843, g31846, g31863, g31889, g3193, g31935, g31966, g32014, g32015, g32019, g32051, g32110, g32120, g32160, g3218, g32199, g32235, g3229, g32328, g32364, g32446, g32453, g32466, g32520,
g32556, g3259, g32676, g32695, g32825, g32839, g32842, g32913, g32916, g33062, g33093, g33193, g33321, g33326, g33343, g33352, g33404, g33498, g33660, g33671, g33722, g33723, g33775, g33795, g33796,
g33918, g33961, g33964, g34004, g34076, g3411, g34144, g34175, g3419, g34191, g34254, g34274, g34278, g34305, g34330, g34331, g34355, g34356, g34372, g34413, g34433, g34493, g34522, g34566, g34568,
g34589, g34593, g34597, g34677, g347, g34720, g34743, g3475, g34798, g3487, g34876, g349, g35032, g35096, g3510, g35101, g35111, g3528, g35391, g35419, g3564, g35641, g35756, g35808, g35836,
g35862, g3593, g36045, g36046, g36100, g3621, g36239, g36276, g36289, g36351, g36422, g36486, g36511, g36567, g36589, g36638, g36771, g36857, g37004, g37063, g3711, g37144, g372, g37228, g37257,
g37310, g37329, g37376, g37388, g37396, g37408, g37428, g37430, g37487, g37501, g37514, g37599, g37652, g37747, g37774, g37873, g37912, g37917, g37966, g37991, g38032, g38144, g3817, g3821, g38217,
g38264, g38287, g38320, g38335, g38396, g38424, g38426, g38493, g38511, g38631, g38639, g38643, g38710, g38791, g38796, g38867, g38877, g3888, g38888, g38891, g38921, g39015, g39075, g39136, g39180,
g39203, g3921, g3931, g39343, g39358, g39393, g39398, g39427, g39437, g39476, g39486, g39518, g39519, g39524, g39632, g39633, g39701, g39710, g39759, g39760, g39822, g39850, g39879, g39884, g3989,
g39892, g3990, g4004, g4013, g40144, g40156, g4016, g40174, g40184, g4028, g40494, g40525, g40614, g40635, g40641, g40662, g40663, g40728, g40745, g40798, g40799, g40804, g40820, g40858, g40916,
g40945, g40957, g40967, g40968, g40995, g41000, g41002, g41051, g41053, g41102, g41115, g41152, g41206, g41209, g41224, g41374, g41501, g41502, g41555, g41718, g41758, g41805, g42012, g42020, g42065,
g42246, g42259, g42274, g42281, g4229, g42314, g42340, g42351, g42360, g42427, g42440, g42457, g42468, g42606, g42663, g42664, g42681, g42709, g42717, g42771, g42799, g42807, g4282, g4283, g42858,
g42921, g42934, g42965, g43014, g43016, g43017, g43038, g43064, g43075, g43114, g43244, g43256, g43281, g43323, g43371, g4339, g4340, g43449, g43487, g43489, g43550, g43594, g43616, g43642, g43649,
g43726, g43727, g43779, g43873, g43988, g44, g44103, g44115, g44165, g44207, g44217, g44224, g44339, g44402, g44421, g44450, g44451, g44461, g4448, g44484, g44497, g44524, g44552, g44557, g44565,
g44574, g44583, g44607, g4467, g44728, g44792, g44799, g44801, g44808, g44828, g44843, g44934, g44952, g45061, g45100, g45126, g45178, g45341, g45362, g45450, g45452, g45515, g45553, g45604, g45622,
g45644, g45738, g45761, g45775, g45784, g45878, g45976, g46004, g46014, g46092, g46101, g46119, g46140, g46161, g46299, g46516, g466, g46619, g46655, g46656, g46763, g46795, g46796, g46936, g46992,
g47113, g4712, g47127, g47128, g47230, g47268, g4732, g47320, g47322, g47332, g47339, g47350, g47406, g47422, g4743, g4744, g4747, g47489, g4750, g47503, g47534, g47563, g4760, g47613, g47631,
g47637, g4764, g47658, g47664, g47695, g47707, g47708, g47730, g47742, g47743, g47830, g47993, g48024, g48040, g48042, g48047, g48111, g48157, g48193, g48234, g48239, g4828, g48316, g48376, g48437,
g4851, g48540, g48580, g48623, g48640, g48657, g48684, g48708, g48740, g488, g48818, g48852, g49016, g49111, g49189, g49213, g49227, g49230, g49328, g49392, g49407, g49485, g49548, g49552, g49660,
g49711, g49712, g49762, g49802, g49845, g49855, g49910, g49921, g50080, g50082, g50104, g50122, g5018, g50188, g50240, g50241, g50301, g50322, g50438, g50487, g50498, g50506, g50568, g5060, g50619,
g50620, g50632, g50635, g50658, g50660, g5074, g50811, g50859, g50932, g50958, g51023, g51072, g51102, g51115, g51166, g51182, g51227, g51246, g51254, g51255, g51308, g51351, g51404, g51424, g51470,
g51578, g5161, g5162, g51719, g51758, g5176, g51821, g51866, g51878, g5188, g51925, g51934, g51951, g52082, g52092, g52119, g52171, g522, g52207, g52237, g52250, g5226, g52273, g52382, g52427,
g52436, g52482, g52541, g52628, g52671, g52682, g52756, g52776, g52777, g52839, g52918, g52957, g52967, g5299, g52995, g53033, g5310, g53156, g53160, g53188, g5323, g53274, g53332, g53343, g53347,
g53390, g53493, g53501, g53526, g53660, g53687, g53688, g53793, g53838, g53967, g53993, g54011, g54014, g54044, g54049, g54050, g54051, g54076, g54164, g54189, g54270, g54335, g54407, g54410, g54419,
g54424, g54426, g54452, g54483, g54546, g54602, g54631, g54691, g54718, g54740, g54778, g5491, g54923, g54942, g54944, g55024, g55034, g55082, g55152, g55174, g55194, g55195, g55205, g55252, g55304,
g55334, g55351, g55476, g55524, g5554, g55589, g55599, g55686, g55740, g55799, g55800, g55897, g5590, g5591, g5601, g56027, g5606, g56071, g56127, g56150, g56233, g56266, g56306, g56367, g56391,
g56422, g56448, g56450, g56506, g56509, g56578, g56581, g56606, g56621, g56661, g56678, g56699, g56722, g56756, g56778, g56795, g56823, g56898, g56920, g56996, g57033, g57069, g57071, g57130, g57149,
g57190, g57192, g57207, g57299, g57308, g57362, g57405, g57415, g57416, g57444, g57565, g57573, g57588, g57680, g57722, g57752, g57756, g57785, g57847, g57855, g57877, g5790, g58021, g58029, g58089,
g58101, g58102, g58103, g58174, g58243, g58303, g58386, g58460, g58487, g585, g58560, g58561, g58577, g58635, g58665, g58698, g58758, g58770, g58806, g58816, g58856, g58944, g58984, g59001, g59006,
g59007, g59037, g59071, g59279, g59311, g59330, g59473, g59554, g59574, g59609, g59675, g59693, g59724, g5973, g59736, g59790, g59802, g59839, g59996, g6002, g60035, g60036, g60048, g60055, g60067,
g60103, g6014, g60217, g60254, g60288, g60299, g60466, g60476, g60517, g60563, g60588, g60607, g60610, g60638, g60686, g60766, g60772, g60798, g60854, g60860, g6089, g6091, g60960, g60975, g61026,
g61121, g61166, g61173, g61220, g61228, g61289, g61397, g61439, g61549, g61580, g61607, g61614, g61698, g6172, g61844, g61854, g61876, g61894, g61895, g61969, g62085, g62107, g62118, g62129, g62163,
g62364, g62389, g62471, g62493, g62531, g62533, g62634, g62635, g62726, g62738, g62753, g62792, g62813, g62875, g6289, g6301, g63029, g63040, g63072, g63088, g6321, g63304, g63312, g63367, g63486,
g63562, g63567, g63651, g63658, g63664, g63669, g63690, g63819, g63871, g63919, g63920, g63995, g64056, g64224, g64272, g64381, g64384, g64395, g64405, g64439, g64524, g64575, g64603, g64645, g64663,
g6479, g648, g64816, g64825, g64832, g64841, g64852, g64863, g64864, g649, g64909, g64990, g64991, g65, g6501, g6505, g65062, g6507, g65076, g6532, g65354, g65401, g65421, g65443, g65444,
g65595, g657, g65702, g65712, g65726, g65847, g65974, g65981, g65988, g65997, g66, g66037, g66066, g66077, g66103, g66113, g66117, g66196, g6620, g66264, g66266, g66308, g66401, g66463, g66533,
g66593, g66594, g66615, g66652, g66781, g66802, g66805, g6682, g66875, g67022, g67115, g67212, g67231, g67274, g67315, g67333, g67346, g6745, g67526, g67632, g67654, g67669, g67701, g67790, g67890,
g6794, g67960, g67995, g68091, g68144, g68169, g68254, g68277, g68298, g68300, g68304, g68361, g68392, g68404, g6850, g6851, g68588, g68761, g68783, g68874, g68910, g68922, g68966, g68995, g69091,
g69168, g69190, g69234, g69275, g69365, g6941, g6943, g69485, g69526, g69557, g69566, g69617, g69671, g69771, g69779, g69966, g69999, g70076, g7012, g70126, g7013, g70185, g70223, g70227, g70230,
g70286, g70369, g70438, g70524, g70525, g70596, g70623, g70662, g70755, g70932, g71044, g71045, g71084, g71149, g71183, g71264, g7127, g71288, g71325, g71330, g71353, g71360, g71412, g7146, g71638,
g71754, g71767, g71999, g7206, g72074, g72112, g72156, g72163, g72179, g7226, g72325, g72522, g72556, g7267, g72785, g72791, g72849, g72932, g73072, g73159, g73192, g73394, g73607, g73703, g73757,
g73773, g73865, g73875, g73973, g73974, g7399, g73996, g74050, g74075, g7429, g74296, g74351, g74384, g74428, g7445, g74453, g74561, g7483, g74966, g75025, g75052, g75090, g75133, g75303, g75317,
g75444, g75445, g75714, g7575, g75782, g76005, g76088, g76182, g76295, g76455, g7655, g7656, g76619, g7666, g76757, g7685, g76926, g76927, g770, g77011, g77048, g7710, g77172, g77202, g77257,
g77258, g7731, g77430, g77445, g77689, g77713, g77735, g77748, g77819, g78121, g78174, g78232, g78262, g7833, g78334, g78370, g7839, g7866, g78703, g78974, g78980, g7905, g79126, g79288, g79490,
g79715, g79735, g79741, g79759, g79851, g79898, g7996, g80247, g8111, g8171, g828, g8304, g835, g8404, g8473, g8546, g8581, g8686, g9016, g9045, g9079, g9094, g9097, g9101, g916
